Urate degradation in Verticillium alfalfae VaMs.102

Class: Purine metabolism. Proteins placed by automatic annotation (unreviewed entries).

Sub-pathway: (S)-allantoin from urate
Step 1 of 3: factor independent urate hydroxylase (EC 1.7.3.3). Genes: VDBG_06639 (C9SP14)
  urate + O2 + H2O = 5-hydroxyisourate + H2O2 [RHEA:21368]
